Menaquinone biosynthesis in Methylobacterium haplocladii

Class: Quinol/quinone metabolism. Proteins placed by automatic annotation (unreviewed entries).

Sub-pathway: menaquinol from 1,4-dihydroxy-2-naphthoate
Step 2 of 2: demethylmenaquinone methyltransferase (EC 2.1.1.163); 2-methoxy-6-polyprenyl-1,4-benzoquinol methylase (EC 2.1.1.201). Genes: ubiE (MHA02_34710, A0A512ITP8)
  a 2-demethylmenaquinol + S-adenosyl-L-methionine = a menaquinol + S-adenosyl-L-homocysteine + H(+) [RHEA:42640]
  a 2-methoxy-6-(all-trans-polyprenyl)benzene-1,4-diol + S-adenosyl-L-methionine = a 5-methoxy-2-methyl-3-(all-trans-polyprenyl)benzene-1,4-diol + S-adenosyl-L-homocysteine + H(+) [RHEA:28286]
